Pathway: Arginine and proline metabolism - Cronobacter universalis
KEGG pathway cui00330
Organism: Cronobacter universalis (Prokaryotes > Bacteria > Enterobacteria > Cronobacter)
Derived from the reference map by orthology, which does not show that the pathway is active here.
Class: Metabolism > Amino acid metabolism

[GABA biosynthesis, prokaryotes, putrescine => GABA (module M00136, complete in this genome)]
1) Putrescine => gamma-L-Glutamylputrescine. ATP + L-Glutamate + Putrescine <=> ADP + Orthophosphate + gamma-L-Glutamylputrescine (R07414, EC 6.3.1.11). Catalysed by gamma-glutamylputrescine synthase: AFK65_18695, AFK65_08625.
2) gamma-L-Glutamylputrescine => gamma-Glutamyl-gamma-aminobutyraldehyde. gamma-L-Glutamylputrescine + H2O + Oxygen <=> gamma-Glutamyl-gamma-aminobutyraldehyde + Ammonia + Hydrogen peroxide (R07415, EC 1.4.3.-). Catalysed by gamma-glutamylputrescine oxidase: AFK65_08605.
3) gamma-Glutamyl-gamma-aminobutyraldehyde => 4-(L-gamma-Glutamylamino)butanoate. gamma-Glutamyl-gamma-aminobutyraldehyde + NAD+ + H2O <=> 4-(L-gamma-Glutamylamino)butanoate + NADH + H+ (R07417, EC 1.2.1.99). Catalysed by 4-(gamma-glutamylamino)butanal dehydrogenase: AFK65_08610. Alternatively: gamma-Glutamyl-gamma-aminobutyraldehyde + NADP+ + H2O <=> 4-(L-gamma-Glutamylamino)butanoate + NADPH + H+ (R07418, EC 1.2.1.99). Catalysed by 4-(gamma-glutamylamino)butanal dehydrogenase: AFK65_08610.
4) 4-(L-gamma-Glutamylamino)butanoate => 4-Aminobutanoate. 4-(L-gamma-Glutamylamino)butanoate + H2O <=> 4-Aminobutanoate + L-Glutamate (R07419, EC 3.5.1.94). Catalysed by gamma-glutamyl-gamma-aminobutyrate hydrolase: AFK65_08620, AFK65_12765.

[Arginine succinyltransferase pathway, arginine => glutamate (module M00879, complete in this genome)]
1) L-Arginine => N2-Succinyl-L-arginine. Succinyl-CoA + L-Arginine <=> CoA + N2-Succinyl-L-arginine (R00832, EC 2.3.1.109). Catalysed by arginine N-succinyltransferase: AFK65_08255.
2) N2-Succinyl-L-arginine => N2-Succinyl-L-ornithine. N2-Succinyl-L-arginine + 2 H2O <=> N2-Succinyl-L-ornithine + CO2 + 2 Ammonia (R04189, EC 3.5.3.23). Catalysed by succinylarginine dihydrolase: AFK65_08265.
3) N2-Succinyl-L-ornithine => N-Succinyl-L-glutamate 5-semialdehyde. N2-Succinyl-L-ornithine + 2-Oxoglutarate <=> N-Succinyl-L-glutamate 5-semialdehyde + L-Glutamate (R04217, EC 2.6.1.81). Catalysed by succinylornithine aminotransferase: AFK65_08250.
4) N-Succinyl-L-glutamate 5-semialdehyde => N-Succinyl-L-glutamate. N-Succinyl-L-glutamate 5-semialdehyde + NAD+ + H2O <=> N-Succinyl-L-glutamate + NADH + H+ (R05049, EC 1.2.1.71). Catalysed by succinylglutamic semialdehyde dehydrogenase: astD (AFK65_08260).
5) N-Succinyl-L-glutamate => L-Glutamate. N-Succinyl-L-glutamate + H2O <=> L-Glutamate + Succinate (R00411, EC 3.5.1.96). Catalysed by succinylglutamate desuccinylase: AFK65_08270.

[Polyamine biosynthesis, arginine => agmatine => putrescine => spermidine (module M00133, complete in this genome)]
1) L-Arginine => Agmatine. L-Arginine <=> Agmatine + CO2 (R00566, EC 4.1.1.19). Catalysed by arginine decarboxylase: AFK65_16080.
2) Agmatine => Putrescine. Agmatine + H2O <=> Putrescine + Urea (R01157, EC 3.5.3.11). Catalysed by agmatinase: AFK65_16075.
3) New starting compound: S-Adenosyl-L-methionine => S-Adenosylmethioninamine. S-Adenosyl-L-methionine + H+ <=> S-Adenosylmethioninamine + CO2 (R00178, EC 4.1.1.50). Catalysed by S-adenosylmethionine decarboxylase: AFK65_03750.
4) S-Adenosylmethioninamine + Putrescine => Spermidine. S-Adenosylmethioninamine + Putrescine <=> 5'-Methylthioadenosine + Spermidine (R01920, EC 2.5.1.16). Catalysed by spermidine synthase: AFK65_03755.

[Proline biosynthesis, glutamate => proline (module M00015, complete in this genome)]
1) L-Glutamate => L-Glutamyl 5-phosphate. ATP + L-Glutamate <=> ADP + L-Glutamyl 5-phosphate (R00239, EC 2.7.2.11). Catalysed by glutamate 5-kinase: AFK65_04255.
2) L-Glutamyl 5-phosphate => L-Glutamate 5-semialdehyde. L-Glutamate 5-semialdehyde + Orthophosphate + NADP+ <=> L-Glutamyl 5-phosphate + NADPH + H+ (R03313, EC 1.2.1.41). Catalysed by glutamate-5-semialdehyde dehydrogenase: AFK65_04260.
3) L-Glutamate 5-semialdehyde <=> (S)-1-Pyrroline-5-carboxylate. L-Glutamate 5-semialdehyde <=> (S)-1-Pyrroline-5-carboxylate + H2O (R03314). Non-enzymatic.
4) (S)-1-Pyrroline-5-carboxylate <=> L-Proline. L-Proline + NADP+ <=> (S)-1-Pyrroline-5-carboxylate + NADPH + H+ (R01251, EC 1.5.1.2). Catalysed by pyrroline-5-carboxylate reductase: AFK65_04765.

[Proline degradation, proline => glutamate (module M00970, complete in this genome)]
1) L-Proline => (S)-1-Pyrroline-5-carboxylate. L-Proline + Quinone <=> (S)-1-Pyrroline-5-carboxylate + Hydroquinone (R01253, EC 1.5.5.2). Catalysed by RHH-type transcriptional regulator, proline utilization regulon repressor / proline dehydrogenase / delta 1-pyrroline-5-carboxylate dehydrogenase: putA (AFK65_07355).
2) (S)-1-Pyrroline-5-carboxylate <=> L-Glutamate 5-semialdehyde. L-Glutamate 5-semialdehyde <=> (S)-1-Pyrroline-5-carboxylate + H2O (R03314). Non-enzymatic.
3) L-Glutamate 5-semialdehyde => L-Glutamate. L-Glutamate 5-semialdehyde + NADP+ + H2O <=> L-Glutamate + NADPH + H+ (R13148, EC 1.2.1.88). Catalysed by RHH-type transcriptional regulator, proline utilization regulon repressor / proline dehydrogenase / delta 1-pyrroline-5-carboxylate dehydrogenase: putA.

[Further reactions]
  (S)-1-Pyrroline-5-carboxylate <=> L-Proline. L-Proline + NAD+ <=> (S)-1-Pyrroline-5-carboxylate + NADH + H+ (R01248, EC 1.5.1.2). Catalysed by pyrroline-5-carboxylate reductase: AFK65_04765.
  L-Ornithine => Putrescine. L-Ornithine <=> Putrescine + CO2 (R00670, EC 4.1.1.17). Catalysed by ornithine decarboxylase: AFK65_16655.
  4-Aminobutyraldehyde => 4-Aminobutanoate. 4-Aminobutyraldehyde + NAD+ + H2O <=> 4-Aminobutanoate + NADH + H+ (R02549, EC 1.2.1.19). Catalysed by aminobutyraldehyde dehydrogenase: AFK65_09290.
  Putrescine => N-Acetylputrescine. Acetyl-CoA + Putrescine <=> CoA + N-Acetylputrescine (R01154, EC 2.3.1.57). Catalysed by diamine N-acetyltransferase: AFK65_10415.
  Putrescine => 4-Aminobutyraldehyde. Putrescine + 2-Oxoglutarate <=> 4-Aminobutyraldehyde + L-Glutamate (R01155, EC 2.6.1.82). Catalysed by putrescine aminotransferase: AFK65_02475.
  Spermidine => 4-Aminobutyraldehyde. Spermidine + Oxygen + H2O <=> 1,3-Diaminopropane + 4-Aminobutyraldehyde + Hydrogen peroxide (R01914, EC 1.5.99.6). Catalysed by spermidine dehydrogenase: AFK65_09710.
  Spermidine => 4-Aminobutyraldehyde. Spermidine + Acceptor + H2O <=> 1,3-Diaminopropane + 4-Aminobutyraldehyde + Reduced acceptor (R01915, EC 1.5.99.6). Catalysed by spermidine dehydrogenase: AFK65_09710.
  Creatinine => N-Methylhydantoin. Creatinine + H2O <=> N-Methylhydantoin + Ammonia (R02922, EC 3.5.4.21). Catalysed by cytosine/creatinine deaminase: AFK65_02910.
  L-Glutamate 5-semialdehyde => L-Glutamate. L-Glutamate 5-semialdehyde + NAD+ + H2O <=> L-Glutamate + NADH + H+ (R00245, EC 1.2.1.88). Catalysed by RHH-type transcriptional regulator, proline utilization regulon repressor / proline dehydrogenase / delta 1-pyrroline-5-carboxylate dehydrogenase: putA.
  (S)-1-Pyrroline-5-carboxylate => L-Glutamate. (S)-1-Pyrroline-5-carboxylate + NAD+ + 2 H2O <=> L-Glutamate + NADH + H+ (R00707, EC 1.2.1.88). Catalysed by RHH-type transcriptional regulator, proline utilization regulon repressor / proline dehydrogenase / delta 1-pyrroline-5-carboxylate dehydrogenase: putA.
  L-1-Pyrroline-3-hydroxy-5-carboxylate => Hydroxyproline. Hydroxyproline + NAD+ <=> L-1-Pyrroline-3-hydroxy-5-carboxylate + NADH + H+ (R03291, EC 1.5.1.2). Catalysed by pyrroline-5-carboxylate reductase: AFK65_04765.
  L-1-Pyrroline-3-hydroxy-5-carboxylate => Hydroxyproline. Hydroxyproline + NADP+ <=> L-1-Pyrroline-3-hydroxy-5-carboxylate + NADPH + H+ (R03293, EC 1.5.1.2). Catalysed by pyrroline-5-carboxylate reductase: AFK65_04765.
  L-4-Hydroxyglutamate semialdehyde => L-erythro-4-Hydroxyglutamate. L-erythro-4-Hydroxyglutamate + NADH + H+ <=> L-4-Hydroxyglutamate semialdehyde + NAD+ + H2O (R05051, EC 1.2.1.88). Catalysed by RHH-type transcriptional regulator, proline utilization regulon repressor / proline dehydrogenase / delta 1-pyrroline-5-carboxylate dehydrogenase: putA.
  L-erythro-4-Hydroxyglutamate => (4R)-4-Hydroxy-2-oxoglutarate. L-erythro-4-Hydroxyglutamate + 2-Oxoglutarate <=> (4R)-4-Hydroxy-2-oxoglutarate + L-Glutamate (R05052, EC 2.6.1.1). Catalysed by aspartate aminotransferase: AFK65_07095.
  L-1-Pyrroline-3-hydroxy-5-carboxylate => L-erythro-4-Hydroxyglutamate. L-1-Pyrroline-3-hydroxy-5-carboxylate + NAD+ + 2 H2O <=> L-erythro-4-Hydroxyglutamate + NADH + H+ (R04444, EC 1.2.1.88). Catalysed by RHH-type transcriptional regulator, proline utilization regulon repressor / proline dehydrogenase / delta 1-pyrroline-5-carboxylate dehydrogenase: putA.
  L-1-Pyrroline-3-hydroxy-5-carboxylate => L-erythro-4-Hydroxyglutamate. L-1-Pyrroline-3-hydroxy-5-carboxylate + NADP+ + 2 H2O <=> L-erythro-4-Hydroxyglutamate + NADPH + H+ (R04445, EC 1.2.1.88). Catalysed by RHH-type transcriptional regulator, proline utilization regulon repressor / proline dehydrogenase / delta 1-pyrroline-5-carboxylate dehydrogenase: putA.

[Compounds on the reference map, across all species]
Peptide; S-Adenosyl-L-methionine; Pyruvate; L-Glutamate; Glyoxylate; L-Arginine; L-Ornithine; Urea; Putrescine; L-Proline; Agmatine; Sarcosine; p-Coumaroyl-CoA; Creatine; Spermidine; 4-Aminobutanoate; Feruloyl-CoA; 5-Aminopentanoate; N-Carbamoylputrescine; L-Aspartate 4-semialdehyde; Nitric oxide; 4-Aminobutyraldehyde; Guanidinoacetate; Spermine; D-Proline; Creatinine; Homocarnosine; 1,3-Diaminopropane; 4-Guanidinobutanoate; N-Carbamoylsarcosine; 5-Amino-2-oxopentanoic acid; S-Adenosylmethioninamine; Hydroxyproline; L-Glutamate 5-semialdehyde; N-Acetyl-L-glutamate 5-semialdehyde; Nopaline; Phosphocreatine; N-Methylhydantoin; 4-Guanidinobutanal; N-Acetylputrescine; 4-Acetamidobutanoate; 4-Guanidinobutanamide; Phosphoguanidinoacetate; L-Glutamyl 5-phosphate; N2-Succinyl-L-arginine; Norspermidine; N2-Succinyl-L-ornithine; 1-Pyrroline-2-carboxylate; 5-Guanidino-2-oxopentanoate; (S)-1-Pyrroline-5-carboxylate; Octopine; L-1-Pyrroline-3-hydroxy-5-carboxylate; trans-3-Hydroxy-L-proline; N-Succinyl-L-glutamate; N-Succinyl-L-glutamate 5-semialdehyde; N(omega)-Hydroxyarginine; N4-Acetylaminobutanal; L-4-Hydroxyglutamate semialdehyde; L-Arginine phosphate; (4R)-4-Hydroxy-2-oxoglutarate; L-erythro-4-Hydroxyglutamate; Feruloylputrescine; gamma-L-Glutamylputrescine; gamma-Glutamyl-gamma-aminobutyraldehyde; 4-(L-gamma-Glutamylamino)butanoate; Carboxyspermidine; Carboxynorspermidine; p-Coumaroylputrescine; cis-3-Hydroxy-L-proline

[Modules complete in this genome]
  Polyamine biosynthesis, arginine => agmatine => putrescine => spermidine (M00133)
  GABA biosynthesis, prokaryotes, putrescine => GABA (M00136)
  Proline biosynthesis, glutamate => proline (M00015)
  Arginine succinyltransferase pathway, arginine => glutamate (M00879)
  Proline degradation, proline => glutamate (M00970)

[Related pathways]
  Citrate cycle (TCA cycle); Arginine biosynthesis; Alanine, aspartate and glutamate metabolism; Glycine, serine and threonine metabolism; Cysteine and methionine metabolism; Lysine degradation; beta-Alanine metabolism; D-Amino acid metabolism; Glutathione metabolism; Glyoxylate and dicarboxylate metabolism; Butanoate metabolism; Pantothenate and CoA biosynthesis
